Clusters of the STRING functional association network
Organism: Peribacillus simplex
Each line gives the genes, then the name.

AMM91222.1, bofA, yfkD, AMM91824.1, AMM91932.1, AMM92094.1, AMM92144.1, AMM92145.1, AMM92343.1, AMM92344.1, AMM92358.1, sirA, ypjB, AMM93700.1, AMM93822.1, AMM93824.1, AMM93886.1, AMM95580.1, bofC, spoIIB, AMM95593.1, AMM94084.1, AMM94180.1, AMM94181.1, AMM94240.1, AMM94969.1, AMM94976.1 -> Mostly uncharacterized, incl. Virion, and Ion channel
AMM91222.1, yfkD, AMM91824.1, AMM91932.1, AMM92094.1, AMM92144.1, AMM92145.1, AMM92343.1, AMM92344.1, sirA, ypjB, AMM93700.1, AMM93822.1, AMM93824.1, AMM93886.1, AMM95593.1, AMM94084.1, AMM94180.1, AMM94181.1, AMM94240.1, AMM94969.1, AMM94976.1 -> Mostly uncharacterized, incl. Virion, and Ion channel
AMM91222.1, yfkD, AMM91932.1, AMM92343.1, AMM92344.1, sirA, ypjB, AMM93700.1, AMM93886.1, AMM95593.1, AMM94240.1, AMM94969.1, AMM94976.1 -> Mixed, incl. Virion, and Regulation of DNA replication
AMM91222.1, yfkD, AMM92343.1, AMM92344.1, AMM95593.1, AMM94969.1 -> Mixed, incl. Virion, and Protein serine/threonine kinase activity
AMM91824.1, AMM93822.1, AMM93824.1, AMM94084.1, AMM94180.1, AMM94181.1 -> Ion channel, and Transmembrane
gerPF, gerPE, gerPD, gerPB, AMM92104.1 -> Spore germination protein gerPA/gerPF, and Sporulation
yabK, AMM91266.1, yabS, yabT, gerD, ydcC, AMM91889.1, sspB, AMM92357.1, cotE, AMM93834.1, AMM93835.1, AMM94037.1, spoIVFB, spoIVFA, gerM, sspI, AMM94209.1, AMM94634.1, cwlJ_1, lytH, AMM94981.1, AMM95207.1, gerQ -> Mostly uncharacterized, incl. SASP, alpha/beta-type superfamily, and SANT  SWI3, ADA2, N-CoR and TFIIIB DNA-binding domains
yabK, gerD, ydcC, AMM91889.1, sspB, AMM92357.1, cotE, AMM93834.1, AMM93835.1, sspI, AMM94209.1, AMM94634.1, cwlJ_1, lytH, AMM94981.1, AMM95207.1, gerQ -> Mixed, incl. SASP, alpha/beta-type superfamily, and SANT  SWI3, ADA2, N-CoR and TFIIIB DNA-binding domains
yabK, gerD, ydcC, AMM91889.1, AMM92357.1, cotE, sspI, cwlJ_1, lytH, AMM95207.1, gerQ -> Mixed, incl. SANT  SWI3, ADA2, N-CoR and TFIIIB DNA-binding domains, and Spore wall
gerD, ydcC, AMM92357.1, sspI, lytH -> Mixed, incl. SANT  SWI3, ADA2, N-CoR and TFIIIB DNA-binding domains, and Peptidase family M23
AMM91266.1, yabS, yabT, AMM94037.1, gerM -> Mixed, incl. Enzyme inhibitor activity, and Protein serine/threonine phosphatase activity
AMM91345.1, AMM91509.1, yfhS, AMM92374.1, AMM92375.1, AMM92376.1, AMM92985.1, AMM93514.1, AMM93836.1, AMM93861.1, AMM95579.1, liaI, AMM95000.1, AMM95001.1, AMM95706.1 -> Mixed, incl. Bacterial protein of unknown function (DUF881), and DoxX
AMM93514.1, AMM93836.1, AMM95579.1, liaI, AMM95706.1 -> Mixed, incl. Triphosphoric monoester hydrolase activity, and Cilium
AMM91345.1, AMM91509.1, yfhS, AMM95000.1, AMM95001.1 -> Mixed, incl. Coat F domain
AMM91351.1, AMM92095.1, AMM92272.1, AMM92303.1, AMM92360.1, AMM92435.1, ykvU, AMM93610.1, yolD, AMM93873.1, AMM93874.1, AMM93875.1, AMM93980.1, sinR_2, AMM94024.1, ysoA, AMM94149.1, AMM94150.1, AMM94191.1, AMM94214.1, ytnP, AMM94278.1, sinR_1 -> Mostly uncharacterized, incl. Nuclease-related domain, and Protein dimerization activity
AMM91351.1, AMM92095.1, AMM92272.1, AMM92303.1, ykvU, AMM93610.1, yolD, AMM93980.1, sinR_2, AMM94024.1, ysoA, AMM94149.1, AMM94150.1, AMM94191.1, AMM94214.1, AMM94278.1, sinR_1 -> Mostly uncharacterized, incl. Nuclease-related domain, and YolD-like protein
AMM92095.1, AMM92272.1, ykvU, yolD, ysoA, AMM94278.1 -> Mixed, incl. YolD-like protein, and MatE
AMM92303.1, AMM93610.1, sinR_2, AMM94149.1, AMM94150.1 -> Mixed, incl. Regulation of RNA stability, and SNARE associated Golgi protein
AMM92360.1, AMM92435.1, AMM93873.1, AMM93874.1, AMM93875.1, ytnP -> Mixed, incl. YceG-like family, and Methylglyoxal catabolic process
gatC_1, gatA, gatB, asnC, glnS -> glutaminyl-tRNA synthase (glutamine-hydrolyzing) activity, and glutamyl-tRNA aminoacylation
AMM91406.1, AMM91436.1, ydiL, AMM91760.1, sspE, AMM91845.1, AMM92054.1, yhaH_1, AMM92084.1, AMM95423.1, ykrP, AMM92525.1, AMM92763.1, AMM93306.1, ymaD, AMM94232.1, AMM94418.1, AMM94449.1, AMM94460.1, AMM94461.1, AMM94462.1, AMM95008.1 -> Mostly uncharacterized, incl. DinB superfamily, and Cell aggregation
AMM91406.1, AMM91436.1, ydiL, AMM91760.1, yhaH_1, AMM92084.1, ykrP, ymaD, AMM94232.1, AMM94460.1, AMM94461.1, AMM94462.1 -> Mostly uncharacterized, incl. Cell aggregation, and YtxH-like protein
AMM91406.1, AMM91760.1, yhaH_1, AMM92084.1, ymaD, AMM94232.1 -> Mixed, incl. YtxH-like protein, and OsmC-like protein
sspE, AMM91845.1, AMM92054.1, AMM95423.1, AMM92525.1, AMM92763.1, AMM93306.1, AMM94418.1, AMM94449.1, AMM95008.1 -> Mixed, incl. DinB superfamily, and Immune inhibitor A peptidase M6
sspE, AMM91845.1, AMM92054.1, AMM95423.1, AMM95008.1 -> Mixed, incl. Immune inhibitor A peptidase M6, and Coat F domain
AMM91477.1, AMM91478.1, AMM91638.1, drrA, AMM91821.1, AMM91822.1, AMM92130.1, AMM93455.1, AMM93762.1, AMM94189.1, AMM94689.1, AMM94973.1 -> Mixed, incl. ABC-2 family transporter protein, and SpoOM protein
AMM91638.1, AMM92130.1, AMM93455.1, AMM93762.1, AMM94689.1 -> Acetyltransferase (GNAT) domain, and 4Fe-4S single cluster domain
AMM91477.1, AMM91478.1, drrA, AMM91821.1, AMM91822.1 -> ABC-2 family transporter protein, and SpoOM protein
spoVT, yabP, yabQ, AMM91524.1, AMM91525.1, spoVAE2_2, spoVAD, spoVAC1_1, AMM95338.1, AMM91529.1, AMM92167.1, spoVAD1_1, spoVAE, AMM92181.1, ylbJ, AMM92379.1, sigE, sigG, AMM92382.1, AMM92506.1, sleB_3, sleB_1, spoIVA, ypeB, sleB_2, sigF, spoIIAB, spoIIAA, spoIIM, spoIVB, spoIIIAH, spoIIIAG, AMM95571.1, spoIIIAE, spoIIIAD, spoIIIAC, AMM93817.1, AMM93818.1, yqfD, yqfC, AMM93931.1, gpr, sigK, spoVB, AMM95590.1, AMM95609.1, abrB_1, yunB1, AMM95007.1, spoIIID, AMM95176.1, yyaC_1 -> Sporulation, and Protein of unknown function (DUF421)
spoVT, yabP, yabQ, AMM92167.1, spoVAD1_1, spoVAE, AMM92181.1, ylbJ, AMM92379.1, sigE, sigG, AMM92382.1, AMM92506.1, sleB_3, sleB_1, spoIVA, ypeB, sleB_2, sigF, spoIIAB, spoIIAA, spoIIM, spoIVB, spoIIIAH, spoIIIAG, AMM95571.1, spoIIIAE, spoIIIAD, spoIIIAC, AMM93817.1, AMM93818.1, yqfD, yqfC, AMM93931.1, gpr, sigK, spoVB, AMM95590.1, AMM95609.1, abrB_1, yunB1, AMM95007.1, spoIIID, AMM95176.1, yyaC_1 -> Sporulation
spoVT, yabP, yabQ, AMM92167.1, spoVAD1_1, spoVAE, ylbJ, AMM92379.1, sigE, sigG, AMM92382.1, AMM92506.1, sleB_3, sleB_1, spoIVA, ypeB, sleB_2, sigF, spoIIAB, spoIIAA, spoIIM, spoIVB, spoIIIAH, spoIIIAG, AMM95571.1, spoIIIAE, spoIIIAD, spoIIIAC, AMM93817.1, AMM93818.1, yqfD, yqfC, AMM93931.1, gpr, sigK, spoVB, AMM95007.1, spoIIID, AMM95176.1, yyaC_1 -> Sporulation
spoVT, yabP, yabQ, AMM92167.1, spoVAD1_1, spoVAE, ylbJ, AMM92379.1, sigE, sigG, AMM92382.1, spoIVA, sigF, spoIIAB, spoIIAA, spoIIM, spoIVB, spoIIIAH, spoIIIAG, AMM95571.1, spoIIIAE, spoIIIAD, spoIIIAC, AMM93817.1, AMM93818.1, yqfD, yqfC, AMM93931.1, gpr, sigK, spoVB, AMM95007.1, spoIIID, AMM95176.1 -> Sporulation
spoVT, AMM92167.1, spoVAD1_1, spoVAE, AMM92379.1, sigE, sigG, AMM92382.1, spoIVA, spoIVB, sigK, AMM95007.1, spoIIID, AMM95176.1 -> Mixed, incl. RNA polymerase sigma-70, and SpoVAC/SpoVAEB sporulation membrane protein
spoVT, sigG, AMM92382.1, spoIVA, spoIIID, AMM95176.1 -> Mixed, incl. RNA polymerase sigma-B/F/G type, and Cell wall assembly
AMM92167.1, spoVAD1_1, spoVAE, sigK, AMM95007.1 -> SpoVAC/SpoVAEB sporulation membrane protein, and Stage V sporulation protein AD (SpoVAD)
ylbJ, spoIIM, spoIIIAH, spoIIIAG, AMM95571.1, spoIIIAE, spoIIIAD, spoIIIAC, AMM93817.1, AMM93818.1, yqfD, yqfC, AMM93931.1, gpr -> Cell septum, and Sporulation
AMM95571.1, spoIIIAE, spoIIIAD, spoIIIAC, AMM93817.1, AMM93818.1 -> Sporulation
ylbJ, yqfD, yqfC, AMM93931.1, gpr -> Mixed, incl. Zymogen, and Nucleoside recognition
rplGB, cshA, AMM91612.1, pnpA, AMM95443.1, AMM93076.1, dinG, cafA, AMM94445.1, AMM94878.1, AMM94934.1, AMM95245.1, dbpA -> Mixed, incl. RNA helicase activity, and Peptidyl-proline modification
cshA, pnpA, cafA, AMM95245.1, dbpA -> RNA helicase activity, and Ribosomal protein S1-like RNA-binding domain
